Organism: Schrenkiella parvula
Source: MapMan bin assignment (PLAZA 5.0)

Genes assigned to this bin (2):
- Sp4g17300
- Sp1g26910

MapMan bin: Carbohydrate metabolism > nucleotide sugar biosynthesis > UDP-N-acetylglucosamine biosynthesis > de novo biosynthesis > UDP-N-acetylglucosamine pyrophosphorylase
Identifier: 3.13.9.1.4
Parent bin: Carbohydrate metabolism > nucleotide sugar biosynthesis > UDP-N-acetylglucosamine biosynthesis > de novo biosynthesis
